A KEGG organism pathway
Organism: Marinobacter psychrophilus (Prokaryotes > Bacteria > other Gammaproteobacteria > Marinobacter)
Genes are placed on KEGG's reference pathway by orthology. The organism may not use every step.

Reactions:
  O-1-Alk-1-enyl-2-acyl-sn-glycero-3-phosphoethanolamine => 1-(1-Alkenyl)-sn-glycero-3-phosphoethanolamine. O-1-Alk-1-enyl-2-acyl-sn-glycero-3-phosphoethanolamine + H2O <=> 1-(1-Alkenyl)-sn-glycero-3-phosphoethanolamine + Carboxylate (R07379, EC 3.1.1.4). Catalysed by phospholipase A1/A2: ABA45_02475.
  1-Radyl-2-acyl-sn-glycero-3-phosphocholine => 1-Organyl-2-lyso-sn-glycero-3-phosphocholine. 1-Radyl-2-acyl-sn-glycero-3-phosphocholine + H2O <=> 1-Organyl-2-lyso-sn-glycero-3-phosphocholine + Carboxylate (R07387, EC 3.1.1.4). Catalysed by phospholipase A1/A2: ABA45_02475.

The pathway described above: Ether lipid metabolism - Marinobacter psychrophilus
KEGG pathway mpq00565
Class: Metabolism > Lipid metabolism
